Pyridoxine 5'-phosphate biosynthesis in Glossina morsitans morsitans

Class: Cofactor biosynthesis. Proteins placed by automatic annotation (unreviewed entries).

Sub-pathway: pyridoxine 5'-phosphate from D-erythrose 4-phosphate
Step 3 of 5: phosphoserine transaminase (EC 2.6.1.52). Genes: D3TLH6
  O-phospho-L-serine + 2-oxoglutarate = 3-phosphooxypyruvate + L-glutamate [RHEA:14329]
  4-(phosphooxy)-L-threonine + 2-oxoglutarate = (R)-3-hydroxy-2-oxo-4-phosphooxybutanoate + L-glutamate [RHEA:16573]

Not placed at a step:
Other members. Genes: GMOY006775 (A0A1D6UMY8)
